Organism: Desulfatibacillum aliphaticivorans AK-1, genome GCF_000021905.1 (Thermodesulfobacteriota); 11 of 11 orthologous groups of one pathway present.

- MurA, UDP-N-acetylglucosamine enolpyruvyl transferase (COG0766; EC 2.5.1.7): DALK_RS14350 (WP_015947543.1, 416 aa)
- MurB, UDP-N-acetylmuramate dehydrogenase (COG0812; 1.3.1.98): DALK_RS16145 (WP_043809395.1, 319 aa)
- MurC, UDP-N-acetylmuramate-alanine ligase (COG0773; EC 6.3.2.8): DALK_RS11485 (WP_015946979.1, 473 aa), DALK_RS16150 (WP_015947880.1, 456 aa)
- MurD, UDP-N-acetylmuramoylalanine-D-glutamate ligase (COG0771; EC 6.3.2.9): DALK_RS16165 (WP_015947883.1, 450 aa)
- MurE, UDP-N-acetylmuramyl tripeptide synthase (COG0769; EC 6.3.2.13): DALK_RS16180 (WP_015947886.1, 531 aa)
- MurF, UDP-N-acetylmuramyl pentapeptide synthase (COG0770; EC 6.3.2.10): DALK_RS16175 (WP_015947885.1, 472 aa)
- Rfe, UDP-N-acetylmuramyl pentapeptide phosphotransferase/UDP-N-acetylglucosamine-1-phosphate transferase (COG0472; EC 2.7.8.13): DALK_RS03695 (WP_012609852.1, 608 aa), DALK_RS16170 (WP_015947884.1, 360 aa)
- MurG, UDP-N-acetylglucosamine:LPS N-acetylglucosamine transferase (COG0707; EC 2.4.1.227): DALK_RS16155 (WP_015947881.1, 380 aa)
- MurI, Glutamate racemase (COG0796; EC 5.1.1.3): DALK_RS25930 (WP_015949754.1, 264 aa)
- DdlA, D-alanine-D-alanine ligase (COG1181; EC 6.3.2.4): DALK_RS16740 (WP_015947994.1, 320 aa)
- Alr, Alanine racemase (COG0787; EC 5.1.1.1): DALK_RS11480 (WP_015946978.1, 363 aa)

Pathway or system: Mureine biosynthesis.
